Capsule polysaccharide biosynthesis in Streptococcus gallolyticus

Class: Capsule biogenesis. Proteins placed by automatic annotation (unreviewed entries).

Member: non-specific protein-tyrosine kinase (EC 2.7.10.2). Genes: SAMN05660328_101509 (A0A060RGH9)
  L-tyrosyl-[protein] + ATP = O-phospho-L-tyrosyl-[protein] + ADP + H(+) [RHEA:10596]
Member: protein-tyrosine-phosphatase (EC 3.1.3.48). Genes: SAMN05660328_101507 (A0A060RKA7)
  O-phospho-L-tyrosyl-[protein] + H2O = L-tyrosyl-[protein] + phosphate [RHEA:10684]
Other members. Genes: SAMN05660328_101508 (A0A1I7FP42)
